Organism: Nitratireductor arenosus. Proteins placed by automatic annotation (unreviewed entries).

Sub-pathway: XMP from IMP
Step 1 of 1: IMP dehydrogenase (EC 1.1.1.205). Genes: guaB (GN330_15410, A0A844QJ55)
  IMP + NAD(+) + H2O = XMP + NADH + H(+) [RHEA:11708]

Pathway: XMP biosynthesis via de novo pathway (purine metabolism) in Nitratireductor arenosus.
